A KEGG organism pathway
Organism: Mixta hanseatica (Prokaryotes > Bacteria > Enterobacteria > Mixta)
The steps and any description are KEGG's general ones. This genome's genes are matched to them by orthology.
Only part of this genome's gene assignments is listed here.

Reaction sequence 1
Step 1: Pyruvate => (S)-2-Acetolactate. (S)-2-Acetolactate + CO2 <=> 2 Pyruvate (R00226, EC 2.2.1.6). Catalysed by acetolactate synthase I/II/III large subunit: ilvI (K6958_03895), ilvG (K6958_19310), alsS (K6958_20080); acetolactate synthase I/III small subunit: ilvN (K6958_03900); acetolactate synthase II small subunit: ilvM (K6958_19305).
Step 2: (S)-2-Acetolactate <=> 3-Hydroxy-3-methyl-2-oxobutanoic acid (R05071, EC 1.1.1.86). Catalysed by ketol-acid reductoisomerase: ilvC (K6958_19280).
Step 3: 3-Hydroxy-3-methyl-2-oxobutanoic acid <=> (R)-2,3-Dihydroxy-3-methylbutanoate. (R)-2,3-Dihydroxy-3-methylbutanoate + NADP+ <=> 3-Hydroxy-3-methyl-2-oxobutanoic acid + NADPH + H+ (R04440, EC 1.1.1.86). Catalysed by ketol-acid reductoisomerase: ilvC.
- Alternative to steps 2-3: (S)-2-Acetolactate => (R)-2,3-Dihydroxy-3-methylbutanoate. (R)-2,3-Dihydroxy-3-methylbutanoate + NADP+ <=> (S)-2-Acetolactate + NADPH + H+ (R04439, EC 1.1.1.86). Catalysed by ketol-acid reductoisomerase: ilvC.
Step 4: (R)-2,3-Dihydroxy-3-methylbutanoate => 3-Methyl-2-oxobutanoic acid. (R)-2,3-Dihydroxy-3-methylbutanoate <=> 3-Methyl-2-oxobutanoic acid + H2O (R04441, EC 4.2.1.9). Catalysed by dihydroxy-acid dehydratase: ilvD (K6958_19295).
Step 5: 3-Methyl-2-oxobutanoic acid => L-Valine. L-Valine + 2-Oxoglutarate <=> 3-Methyl-2-oxobutanoic acid + L-Glutamate (R01214, EC 2.6.1.42). Catalysed by branched-chain amino acid aminotransferase: ilvE (K6958_19300).
Step 6: New starting compound: 2-Oxobutanoate => (S)-2-Aceto-2-hydroxybutanoate. Pyruvate + 2-Oxobutanoate <=> (S)-2-Aceto-2-hydroxybutanoate + CO2 (R08648, EC 2.2.1.6). Catalysed by acetolactate synthase I/II/III large subunit: ilvI, ilvG, alsS; acetolactate synthase I/III small subunit: ilvN; acetolactate synthase II small subunit: ilvM.
Step 7: (S)-2-Aceto-2-hydroxybutanoate <=> (R)-3-Hydroxy-3-methyl-2-oxopentanoate (R05069, EC 1.1.1.86). Catalysed by ketol-acid reductoisomerase: ilvC.
Step 8: (R)-3-Hydroxy-3-methyl-2-oxopentanoate <=> (R)-2,3-Dihydroxy-3-methylpentanoate. (R)-2,3-Dihydroxy-3-methylpentanoate + NADP+ <=> (R)-3-Hydroxy-3-methyl-2-oxopentanoate + NADPH + H+ (R05068, EC 1.1.1.86). Catalysed by ketol-acid reductoisomerase: ilvC.
Step 9: (R)-2,3-Dihydroxy-3-methylpentanoate => (S)-3-Methyl-2-oxopentanoic acid. (R)-2,3-Dihydroxy-3-methylpentanoate <=> (S)-3-Methyl-2-oxopentanoic acid + H2O (R05070, EC 4.2.1.9). Catalysed by dihydroxy-acid dehydratase: ilvD.
Step 10: (S)-3-Methyl-2-oxopentanoic acid => L-Isoleucine. L-Isoleucine + 2-Oxoglutarate <=> (S)-3-Methyl-2-oxopentanoic acid + L-Glutamate (R02199, EC 2.6.1.42). Catalysed by branched-chain amino acid aminotransferase: ilvE.

Reaction sequence 2
Step 1: 3-Methyl-2-oxobutanoic acid + Acetyl-CoA => alpha-Isopropylmalate. alpha-Isopropylmalate + CoA <=> Acetyl-CoA + 3-Methyl-2-oxobutanoic acid + H2O (R01213, EC 2.3.3.13). Catalysed by 2-isopropylmalate synthase: leuA (K6958_03885), leuA (K6958_18315).
Step 2: alpha-Isopropylmalate <=> (2R,3S)-3-Isopropylmalate. alpha-Isopropylmalate <=> 2-Isopropylmaleate + H2O (R03968, EC 4.2.1.33). Catalysed by 3-isopropylmalate/(R)-2-methylmalate dehydratase large subunit: leuC (K6958_03875); 3-isopropylmalate/(R)-2-methylmalate dehydratase small subunit: leuD (K6958_03870). Then: (2R,3S)-3-Isopropylmalate <=> 2-Isopropylmaleate + H2O (R04001, EC 4.2.1.33). Catalysed by 3-isopropylmalate/(R)-2-methylmalate dehydratase large subunit: leuC; 3-isopropylmalate/(R)-2-methylmalate dehydratase small subunit: leuD.
Step 3: (2R,3S)-3-Isopropylmalate => 4-Methyl-2-oxopentanoate. (2R,3S)-3-Isopropylmalate + NAD+ <=> (2S)-2-Isopropyl-3-oxosuccinate + NADH + H+ (R04426, EC 1.1.1.85). Catalysed by 3-isopropylmalate dehydrogenase: leuB (K6958_03880). Then: 4-Methyl-2-oxopentanoate + CO2 <=> (2S)-2-Isopropyl-3-oxosuccinate (R01652). Non-enzymatic.

Reaction sequence 3 (genes listed for only part of it)
Step 1: Pyruvate => (R)-2-Methylmalate. Reaction R07399.
Step 2: (R)-2-Methylmalate => 2-Methylmaleate. (R)-2-Methylmalate <=> 2-Methylmaleate + H2O (R03896, EC 4.2.1.35). Catalysed by 3-isopropylmalate/(R)-2-methylmalate dehydratase large subunit: leuC; 3-isopropylmalate/(R)-2-methylmalate dehydratase small subunit: leuD.
Step 3: 2-Methylmaleate => D-erythro-3-Methylmalate. 2-Methylmaleate + H2O <=> D-erythro-3-Methylmalate (R03898, EC 4.2.1.35). Catalysed by 3-isopropylmalate/(R)-2-methylmalate dehydratase large subunit: leuC; 3-isopropylmalate/(R)-2-methylmalate dehydratase small subunit: leuD.
Step 4: D-erythro-3-Methylmalate => 2-Oxobutanoate. 2-Oxobutanoate + CO2 + NADH + H+ <=> D-erythro-3-Methylmalate + NAD+ (R00994, EC 1.1.1.85). Catalysed by 3-isopropylmalate dehydrogenase: leuB.

Further reactions
- L-Threonine => 2-Oxobutanoate. L-Threonine <=> 2-Oxobutanoate + Ammonia (R00996, EC 4.3.1.19). Catalysed by threonine dehydratase: ilvA (K6958_19290).
- 3-Methyl-2-oxobutanoic acid <=> L-Valine. L-Valine + Pyruvate <=> 3-Methyl-2-oxobutanoic acid + L-Alanine (R01215, EC 2.6.1.66). Catalysed by valine--pyruvate aminotransferase: K6958_00050; alanine-synthesizing transaminase: K6958_13990.
- L-Leucine <=> 4-Methyl-2-oxopentanoate. L-Leucine + 2-Oxoglutarate <=> 4-Methyl-2-oxopentanoate + L-Glutamate (R01090, EC 2.6.1.42). Catalysed by branched-chain amino acid aminotransferase: ilvE.

The pathway described above: Valine, leucine and isoleucine biosynthesis - Mixta hanseatica
KEGG pathway mhan00290
Class: Metabolism > Amino acid metabolism

Modules complete in this genome
- Valine/isoleucine biosynthesis, pyruvate => valine / 2-oxobutanoate => isoleucine (M00019)
- Isoleucine biosynthesis, threonine => 2-oxobutanoate => isoleucine (M00570)
- Leucine biosynthesis, 2-oxoisovalerate => 2-oxoisocaproate (M00432)
